Hexose metabolism in Saccharobesus litoralis

Class: Carbohydrate metabolism. Proteins placed by automatic annotation (unreviewed entries).

Member: aldose 1-epimerase (EC 5.1.3.3). Genes: C2869_00850 (A0A2S0VLJ9), C2869_03535 (A0A2S0VMW2), C2869_17850 (A0A2S0VVG0), C2869_21905 (A0A2S0VYG6)
  alpha-D-glucose = beta-D-glucose [RHEA:10264]
